L-proline degradation into L-glutamate in Flagellimonas oceani

Class: Amino-acid degradation. Proteins placed by automatic annotation (unreviewed entries).

Sub-pathway: L-glutamate from L-proline
Step 2 of 2: L-glutamate gamma-semialdehyde dehydrogenase (EC 1.2.1.88). Genes: pruA (GVT53_01120, A0A6G7IXR3)
  L-glutamate 5-semialdehyde + NAD(+) + H2O = L-glutamate + NADH + 2 H(+) [RHEA:30235]
